A KEGG organism pathway
Organism: Methylocapsa polymorpha (Prokaryotes > Bacteria > Alphaproteobacteria > Methylocapsa)
The steps and any description are KEGG's general ones. This genome's genes are matched to them by orthology.

## Reactions
UDP-3-O-(3-hydroxytetradecanoyl)-D-glucosamine => UDP-2,3-bis(3-hydroxytetradecanoyl)glucosamine. UDP-3-O-(3-hydroxytetradecanoyl)-D-glucosamine + (3R)-3-Hydroxytetradecanoyl-[acyl-carrier protein] <=> UDP-2,3-bis(3-hydroxytetradecanoyl)glucosamine + Acyl-carrier protein (R04550, EC 2.3.1.191). Catalysed by UDP-3-O-[3-hydroxymyristoyl] glucosamine N-acyltransferase: lpxD (RZS28_05395).
2,3,2'3'-Tetrakis(3-hydroxytetradecanoyl)-D-glucosaminyl-1,6-beta-D-glucosamine 1,4'-bisphosphate => 3-Deoxy-D-manno-octulosonyl-lipid IV(A). 2,3,2'3'-Tetrakis(3-hydroxytetradecanoyl)-D-glucosaminyl-1,6-beta-D-glucosamine 1,4'-bisphosphate + CMP-3-deoxy-D-manno-octulosonate <=> 3-Deoxy-D-manno-octulosonyl-lipid IV(A) + CMP (R04658, EC 2.4.99.12). Catalysed by 3-deoxy-D-manno-octulosonic-acid transferase: RZS28_12740.
3-Deoxy-D-manno-octulosonyl-lipid IV(A) => KDO2-lipid IVA. 3-Deoxy-D-manno-octulosonyl-lipid IV(A) + CMP-3-deoxy-D-manno-octulosonate <=> KDO2-lipid IVA + CMP (R05074, EC 2.4.99.13). Catalysed by 3-deoxy-D-manno-octulosonic-acid transferase: RZS28_12740.
3-Deoxy-D-manno-octulosonyl-lipid IV(A) + CMP-3-deoxy-D-manno-octulosonate <=> Di[3-deoxy-D-manno-octulosonyl]-lipid IV(A) + CMP (R06285, EC 2.4.99.13). Catalysed by 3-deoxy-D-manno-octulosonic-acid transferase: RZS28_12740.

This pathway is Lipopolysaccharide biosynthesis - Methylocapsa polymorpha.
KEGG pathway mpol00540
Class: Metabolism > Glycan biosynthesis and metabolism

Lipopolysaccharide (LPS) is the major component of the outer membrane of Gram-negative bacteria consisting of three domains: a hydrophobic anchor called lipid A, a non-repeating core oligosaccharide (OS) and a repetitive glycan polymer called O-antigen or O-polysaccharide (O-PS). The enzymes for the biosynthesis of lipid A are well conserved among Gram-negative bacterial species. The core OS connecting lipid A with O-antigen is divided into inner and outer parts. Five core types, K-12 and R1-R4, are identified in Escherichia coli, with the common inner part composed of Kdo (ketodeoxyoctulosonic acid) and Hep (heptose) residues and the outer part made of various sugar residues. O-antigen is the most variable part used for serotyping of pathogenic Escherichia coli, where about 170 types are known. All three domains are involved in toxicity, pathogenicity, antimicrobial resistance and other activities.
